Aminobenzoate degradation - Niallia tiangongensis
KEGG pathway ntgc00627
Organism: Niallia tiangongensis (Prokaryotes > Bacteria > Bacilli > Niallia)
Derived from the reference map by orthology, which does not show that the pathway is active here.
Class: Metabolism > Xenobiotics biodegradation and metabolism

## Reactions
* Benzoyl phosphate => Benzoate. Benzoyl phosphate + H2O <=> Benzoate + Orthophosphate (R01421, EC 3.6.1.7). Catalysed by acylphosphatase: AB3U99_03470.
* Phenol => 4-Hydroxybenzoate. 4-Hydroxybenzoate <=> Phenol + CO2 (R01238, EC 4.1.1.61). Catalysed by flavin prenyltransferase: AB3U99_20340.
* Benzamide => Benzoate. Benzamide + H2O <=> Benzoate + Ammonia (R05590, EC 3.5.1.4). Catalysed by amidase: AB3U99_08185, AB3U99_17640, AB3U99_21675.
